# Teichoic acid biosynthesis - Jatrophihabitans telluris
KEGG pathway jtl00552
Organism: Jatrophihabitans telluris (Prokaryotes > Bacteria > Actinomycetota > Jatrophihabitans)
Derived from the reference map by orthology, which does not show that the pathway is active here.
Only part of this genome's gene assignments is listed here.
Class: Metabolism > Glycan biosynthesis and metabolism

[Reactions]
di-trans,poly-cis-Undecaprenyl diphosphate => di-trans,poly-cis-Undecaprenyl phosphate. di-trans,poly-cis-Undecaprenyl diphosphate + H2O <=> di-trans,poly-cis-Undecaprenyl phosphate + Orthophosphate (R05627, EC 3.6.1.27). Catalysed by undecaprenyl-diphosphatase: M6D93_15025.
